One subsystem of AGORA2 Leptotrichia shahii DSM 19757, a genome-scale metabolic model of Leptotrichia shahii DSM 19757, version 2.01: 4 reactions and 3 genes.
Reactions are grouped by the subsystem they have in other AGORA2 strains.

1. Adenine Phosphoribosyltransferase, EC 2.4.2.7, 2.4.2.8
   Adenine + 5-Phospho-alpha-D-ribose 1-diphosphate → AMP + Diphosphate  (cytoplasm)
   Genes: B031_RS0107215

2. Guanine Phosphoribosyltransferase, EC 2.4.2.22, 2.4.2.7, 2.4.2.8
   Guanine + 5-Phospho-alpha-D-ribose 1-diphosphate → GMP + Diphosphate  (cytoplasm)
   Genes: B031_RS0100935

3. Hypoxanthine Phosphoribosyltransferase (Hypoxanthine), EC 2.4.2.8
   Hypoxanthine + 5-Phospho-alpha-D-ribose 1-diphosphate → IMP + Diphosphate  (cytoplasm)
   Genes: B031_RS0100935

4. uracil phosphoribosyltransferase, EC 2.4.2.9
   5-Phospho-alpha-D-ribose 1-diphosphate + uracil → Diphosphate + UMP  (cytoplasm)
   Genes: B031_RS0107450 and unknown gene

Genes: B031_RS0107215, B031_RS0100935, B031_RS0107450

Subsystem: Nucleotide salvage pathway